Tetrahydrofolate interconversion in Monopterus albus

Class: One-carbon metabolism. Proteins placed by automatic annotation (unreviewed entries).

Member: glycine hydroxymethyltransferase (EC 2.1.2.1). Genes: ENSMALG00000010318.1 (A0A3Q3J813), ENSMALG00000007048.1 (A0A3Q3J8W7), ENSMALG00000012648.1 (A0A3Q3JFI0)
  (6R)-5,10-methylene-5,6,7,8-tetrahydrofolate + glycine + H2O = (6S)-5,6,7,8-tetrahydrofolate + L-serine [RHEA:15481]
Member: methylenetetrahydrofolate reductase (NADPH) (EC 1.5.1.53); methylenetetrahydrofolate reductase [NAD(P)H] (EC 1.5.1.20). Genes: ENSMALG00000016741.1 (A0A3Q3K487)
  (6S)-5-methyl-5,6,7,8-tetrahydrofolate + NADP(+) = (6R)-5,10-methylene-5,6,7,8-tetrahydrofolate + NADPH + H(+) [RHEA:19817]
Member: methenyltetrahydrofolate cyclohydrolase (EC 3.5.4.9); formate--tetrahydrofolate ligase (EC 6.3.4.3). Genes: ENSMALG00000005754.1 (A0A3Q3QAL7)
  (6R)-5,10-methenyltetrahydrofolate + H2O = (6R)-10-formyltetrahydrofolate + H(+) [RHEA:23700]
  (6S)-5,6,7,8-tetrahydrofolate + formate + ATP = (6R)-10-formyltetrahydrofolate + ADP + phosphate [RHEA:20221]
Other members. Genes: ENSMALG00000002424.1 (A0A3Q3IIP3), ENSMALG00000003333.1 (A0A3Q3IJ42)
